Phospholipid metabolism in Agromyces binzhouensis

Class: Lipid metabolism. Proteins placed by automatic annotation (unreviewed entries).

Other members. Genes: pgsA (ESO86_17355, A0A4Q2J502), ESO86_07505 (A0A4Q2JPS0)
